One subsystem of EMBL GEMs Rhizobium oryzae B4P, a genome-scale metabolic model of Rhizobium oryzae B4P: 23 reactions and 25 genes.
The model file names no subsystems; reactions are grouped by the subsystem or pathway that their identifiers have in BiGG, VMH, KEGG or MetaCyc, so a group may be only a fragment of its pathway.

- L-Aspartate + GTP + IMP -> N6-(1,2-Dicarboxyethyl)-AMP + GDP + 2 H+ + Phosphate in the cytosol. Adenylosuccinate synthase (EC 6.3.4.4), encoded by WP_085420055.1.
- N6-(1,2-Dicarboxyethyl)-AMP <-> AMP + Fumarate in the cytosol. Adenylsuccinate lyase (EC 4.3.2.2), encoded by WP_085424363.1.
- (S)-2-[5-Amino-1-(5-phospho-D-ribosyl)imidazole-4-carboxamido]succinate <-> 5-Amino-1-(5-Phospho-D-ribosyl)imidazole-4-carboxamide + Fumarate in the cytosol. Adenylosuccinate lyase (EC 4.3.2.2), encoded by WP_085424363.1.
- 10-Formyltetrahydrofolate + 5-Amino-1-(5-Phospho-D-ribosyl)imidazole-4-carboxamide <-> 5-Formamido-1-(5-phospho-D-ribosyl)imidazole-4-carboxamide + 5,6,7,8-Tetrahydrofolate in the cytosol. Phosphoribosylaminoimidazolecarboxamide formyltransferase (EC 2.1.2.3), encoded by WP_085421583.1.
- H2O + IMP <-> 5-Formamido-1-(5-phospho-D-ribosyl)imidazole-4-carboxamide in the cytosol. IMP cyclohydrolase (EC 3.5.4.10), encoded by WP_085421583.1.
- 10-Formyltetrahydrofolate + N1-(5-Phospho-D-ribosyl)glycinamide <-> N2-Formyl-N1-(5-phospho-D-ribosyl)glycinamide + H+ + 5,6,7,8-Tetrahydrofolate in the cytosol. Phosphoribosylglycinamide formyltransferase (EC 2.1.2.2), encoded by WP_085422947.1 or WP_085423814.1.
- ATP + N2-Formyl-N1-(5-phospho-D-ribosyl)glycinamide + L-Glutamine + H2O -> ADP + 2-(Formamido)-N1-(5-phospho-D-ribosyl)acetamidine + L-Glutamate + H+ + Phosphate in the cytosol. Phosphoribosylformylglycinamidine synthase (EC 6.3.5.3), encoded by WP_085424355.1.
- ATP + 2-(Formamido)-N1-(5-phospho-D-ribosyl)acetamidine -> ADP + 5-amino-1-(5-phospho-D-ribosyl)imidazole + 2 H+ + Phosphate in the cytosol. Phosphoribosylaminoimidazole synthase (EC 6.3.3.1), encoded by WP_085422948.1.
- L-Aspartate + Carbamoyl phosphate -> N-Carbamoyl-L-aspartate + H+ + Phosphate in the cytosol. Aspartate carbamoyltransferase (EC 2.1.3.2), encoded by WP_085423090.1.
- (S)-Dihydroorotate + H2O <-> N-Carbamoyl-L-aspartate + H+ in the cytosol. Dihydroorotase (EC 3.5.2.3), encoded by WP_085420513.1 or WP_085422211.1 or WP_085423089.1.
- ATP + L-Glutamine + H2O + UTP -> ADP + CTP + L-Glutamate + 2 H+ + Phosphate in the cytosol. CTP synthase (glutamine) (EC 6.3.4.2), encoded by WP_085424452.1.
- (S)-Dihydroorotate + Ubiquinone-8 -> Orotate + Ubiquinol-8 in the cytosol. Dihydoorotic acid dehydrogenase (quinone8), encoded by WP_085422265.1.
- Orotidine 5'-phosphate + Diphosphate <-> Orotate + 5-Phospho-alpha-D-ribose 1-diphosphate in the cytosol. Orotate phosphoribosyltransferase (EC 2.4.2.10), encoded by WP_085422213.1.
- L-Glutamine + H2O + 5-Phospho-alpha-D-ribose 1-diphosphate -> L-Glutamate + Diphosphate + 5-Phospho-beta-D-ribosylamine in the cytosol. Glutamine phosphoribosyldiphosphate amidotransferase (EC 2.4.2.14), encoded by WP_085422894.1 or WP_085422980.1.
- ATP + Glycine + 5-Phospho-beta-D-ribosylamine <-> ADP + N1-(5-Phospho-D-ribosyl)glycinamide + H+ + Phosphate in the cytosol. Phosphoribosylglycinamide synthase (EC 6.3.4.13), encoded by WP_085422501.1 or WP_085422948.1.
- ATP + Formate + N1-(5-Phospho-D-ribosyl)glycinamide -> ADP + N2-Formyl-N1-(5-phospho-D-ribosyl)glycinamide + H+ + Phosphate in the cytosol. GAR transformylase-T (EC 2.1.2.-), encoded by WP_085423814.1.
- (S)-Dihydroorotate + Menaquinone 8 -> Menaquinol 8 + Orotate in the cytosol. Dihydroorotic acid (menaquinone-8), encoded by WP_085422265.1.
- (S)-Dihydroorotate + O2 -> Hydrogen peroxide + Orotate in the cytosol. Dihydoorotic acid dehydrogenase  irreversible (EC 1.3.99.11), encoded by WP_085422265.1 or (WP_085423943.1 and WP_085423944.1).
- H2O + IMP + Nicotinamide adenine dinucleotide -> H+ + Nicotinamide adenine dinucleotide - reduced + Xanthosine 5'-phosphate in the cytosol. IMP dehydrogenase (EC 1.1.1.205), encoded by WP_085422419.1.
- ATP + Ammonium + Xanthosine 5'-phosphate -> AMP + GMP + 2 H+ + Diphosphate in the cytosol. GMP synthase (EC 6.3.5.2), encoded by WP_085419680.1.
- ATP + L-Glutamine + H2O + Xanthosine 5'-phosphate -> AMP + L-Glutamate + GMP + 2 H+ + Diphosphate in the cytosol. GMP synthase (EC 6.3.5.2), encoded by WP_085419680.1 or WP_085422055.1.
- H+ + Orotidine 5'-phosphate -> CO2 + UMP in the cytosol. Orotidine-5'-phosphate decarboxylase (EC 4.1.1.23), encoded by WP_085422071.1.
- 5-amino-1-(5-phospho-D-ribosyl)imidazole-4-carboxylate + L-Aspartate + ATP -> (S)-2-[5-Amino-1-(5-phospho-D-ribosyl)imidazole-4-carboxamido]succinate + ADP + H+ + Phosphate in the cytosol. Phosphoribosylaminoimidazolesuccinocarboxamide synthase (EC 6.3.2.6), encoded by WP_085421487.1 or WP_085424360.1.

Genes: WP_085424363.1, WP_085420055.1, WP_085421583.1, WP_085423090.1, WP_085424452.1, WP_085422265.1, WP_085423943.1, WP_085423944.1, WP_085420513.1, WP_085422211.1, WP_085423089.1, WP_085422947.1, WP_085423814.1, WP_085422894.1, WP_085422980.1, WP_085419680.1, WP_085422055.1, WP_085422419.1, WP_085422071.1, WP_085422213.1, WP_085422501.1, WP_085422948.1, WP_085421487.1, WP_085424360.1, WP_085424355.1

Subsystem: Purine and Pyrimidine Biosynthesis